Regulon: Migut.B01718 targets
Species: Mimulus guttatus
Database: PlantRegMap
Method: promoter scan with the factor's binding motif, no further support

Genes with the motif in their promoter (903):
Migut.A00023, Migut.A00032, Migut.A00077, Migut.A00078, Migut.A00079, Migut.A00082, Migut.A00122, Migut.A00126, Migut.A00141, Migut.A00189, Migut.A00268, Migut.A00278, Migut.A00282, Migut.A00293, Migut.A00297, Migut.A00307, Migut.A00407, Migut.A00442, Migut.A00457, Migut.A00472, Migut.A00577, Migut.A00624, Migut.A00637, Migut.A00725, Migut.A00745,
Migut.A00750, Migut.A00766, Migut.A00837, Migut.A00857, Migut.A00878, Migut.A00895, Migut.A00955, Migut.A00998, Migut.A01008, Migut.A01011, Migut.A01014, Migut.A01024, Migut.A01129, Migut.A01136, Migut.A01162, Migut.A01171, Migut.A01176, Migut.A01178, Migut.A01189, Migut.A01235, Migut.B00051, Migut.B00078, Migut.B00159, Migut.B00166, Migut.B00167,
Migut.B00197, Migut.B00215, Migut.B00271, Migut.B00362, Migut.B00391, Migut.B00408, Migut.B00516, Migut.B00530, Migut.B00550, Migut.B00558, Migut.B00597, Migut.B00645, Migut.B00665, Migut.B00713, Migut.B00733, Migut.B00748, Migut.B00749, Migut.B00750, Migut.B00769, Migut.B00781, Migut.B00824, Migut.B00973, Migut.B00981, Migut.B01062, Migut.B01092,
Migut.B01128, Migut.B01143, Migut.B01158, Migut.B01194, Migut.B01197, Migut.B01235, Migut.B01306, Migut.B01312, Migut.B01320, Migut.B01389, Migut.B01405, Migut.B01452, Migut.B01477, Migut.B01515, Migut.B01598, Migut.B01614, Migut.B01621, Migut.B01763, Migut.B01787, Migut.B01799, Migut.B01807, Migut.B01851, Migut.B01907, Migut.B01917, Migut.C00018,
Migut.C00075, Migut.C00076, Migut.C00086, Migut.C00094, Migut.C00169, Migut.C00174, Migut.C00207, Migut.C00222, Migut.C00240, Migut.C00288, Migut.C00329, Migut.C00332, Migut.C00368, Migut.C00401, Migut.C00478, Migut.C00509, Migut.C00562, Migut.C00564, Migut.C00582, Migut.C00650, Migut.C00680, Migut.C00810, Migut.C00832, Migut.C00849, Migut.C00852,
Migut.C00854, Migut.C00885, Migut.C00933, Migut.C00958, Migut.C00962, Migut.C01015, Migut.C01016, Migut.C01030, Migut.C01040, Migut.C01078, Migut.C01094, Migut.C01125, Migut.C01135, Migut.C01140, Migut.C01153, Migut.C01158, Migut.C01219, Migut.C01296, Migut.C01300, Migut.C01348, Migut.C01372, Migut.C01373, Migut.C01388, Migut.C01389, Migut.C01407,
Migut.D00024, Migut.D00029, Migut.D00032, Migut.D00040, Migut.D00081, Migut.D00101, Migut.D00123, Migut.D00149, Migut.D00203, Migut.D00248, Migut.D00266, Migut.D00281, Migut.D00291, Migut.D00337, Migut.D00371, Migut.D00401, Migut.D00416, Migut.D00452, Migut.D00472, Migut.D00530, Migut.D00550, Migut.D00582, Migut.D00612, Migut.D00621, Migut.D00636,
Migut.D00657, Migut.D00740, Migut.D00775, Migut.D00793, Migut.D00800, Migut.D00816, Migut.D00834, Migut.D00838, Migut.D00840, Migut.D00938, Migut.D01039, Migut.D01057, Migut.D01076, Migut.D01125, Migut.D01194, Migut.D01215, Migut.D01283, Migut.D01306, Migut.D01319, Migut.D01452, Migut.D01510, Migut.D01518, Migut.D01526, Migut.D01535, Migut.D01537,
Migut.D01563, Migut.D01573, Migut.D01609, Migut.D01734, Migut.D01760, Migut.D01837, Migut.D01875, Migut.D01917, Migut.D01927, Migut.D01933, Migut.D02024, Migut.D02050, Migut.D02105, Migut.D02125, Migut.D02139, Migut.D02150, Migut.D02172, Migut.D02211, Migut.D02263, Migut.D02293, Migut.D02302, Migut.D02330, Migut.D02347, Migut.D02348, Migut.D02357,
Migut.D02392, Migut.D02422, Migut.D02489, Migut.D02507, Migut.D02525, Migut.D02568, Migut.D02581, Migut.D02595, Migut.E00007, Migut.E00015, Migut.E00078, Migut.E00163, Migut.E00245, Migut.E00326, Migut.E00387, Migut.E00392, Migut.E00434, Migut.E00442, Migut.E00494, Migut.E00639, Migut.E00697, Migut.E00723, Migut.E00779, Migut.E00822, Migut.E00850,
Migut.E00851, Migut.E00910, Migut.E00913, Migut.E00970, Migut.E00999, Migut.E01000, Migut.E01085, Migut.E01109, Migut.E01141, Migut.E01198, Migut.E01212, Migut.E01242, Migut.E01293, Migut.E01297, Migut.E01341, Migut.E01378, Migut.E01401, Migut.E01404, Migut.E01414, Migut.E01416, Migut.E01425, Migut.E01504, Migut.E01545, Migut.E01555, Migut.E01584,
Migut.E01660, Migut.E01667, Migut.E01792, Migut.E01810, Migut.F00015, Migut.F00017, Migut.F00021, Migut.F00022, Migut.F00048, Migut.F00083, Migut.F00095, Migut.F00124, Migut.F00217, Migut.F00298, Migut.F00300, Migut.F00316, Migut.F00319, Migut.F00370, Migut.F00447, Migut.F00473, Migut.F00487, Migut.F00508, Migut.F00557, Migut.F00702, Migut.F00775,
Migut.F00911, Migut.F00916, Migut.F00943, Migut.F01002, Migut.F01003, Migut.F01012, Migut.F01072, Migut.F01080, Migut.F01103, Migut.F01155, Migut.F01160, Migut.F01167, Migut.F01253, Migut.F01265, Migut.F01276, Migut.F01297, Migut.F01300, Migut.F01304, Migut.F01374, Migut.F01384, Migut.F01419, Migut.F01426, Migut.F01440, Migut.F01474, Migut.F01529,
Migut.F01590, Migut.F01662, Migut.F01663, Migut.F01715, Migut.F01774, Migut.F01791, Migut.F01808, Migut.F01859, Migut.F01925, Migut.F02010, Migut.F02034, Migut.F02061, Migut.F02126, Migut.G00013, Migut.G00062, Migut.G00064, Migut.G00200, Migut.G00217, Migut.G00234, Migut.G00247, Migut.G00285, Migut.G00347, Migut.G00349, Migut.G00436, Migut.G00485,
Migut.G00491, Migut.G00501, Migut.G00521, Migut.G00575, Migut.G00596, Migut.G00619, Migut.G00626, Migut.G00636, Migut.G00664, Migut.G00671, Migut.G00775, Migut.G00789, Migut.G00794, Migut.G00795, Migut.G00797, Migut.G00801, Migut.G00864, Migut.G00894, Migut.G00904, Migut.G00905, Migut.G00914, Migut.G00948, Migut.G01004, Migut.G01137, Migut.G01208,
Migut.G01214, Migut.G01283, Migut.G01287, Migut.G01288, Migut.H00031, Migut.H00065, Migut.H00077, Migut.H00080, Migut.H00144, Migut.H00145, Migut.H00149, Migut.H00166, Migut.H00187, Migut.H00194, Migut.H00198, Migut.H00212, Migut.H00213, Migut.H00232, Migut.H00239, Migut.H00274, Migut.H00315, Migut.H00384, Migut.H00483, Migut.H00486, Migut.H00589,
Migut.H00667, Migut.H00674, Migut.H00711, Migut.H00781, Migut.H00789, Migut.H00897, Migut.H00931, Migut.H00937, Migut.H00965, Migut.H00983, Migut.H00989, Migut.H01029, Migut.H01098, Migut.H01157, Migut.H01161, Migut.H01198, Migut.H01230, Migut.H01246, Migut.H01291, Migut.H01305, Migut.H01324, Migut.H01331, Migut.H01387, Migut.H01393, Migut.H01402,
Migut.H01416, Migut.H01466, Migut.H01559, Migut.H01584, Migut.H01619, Migut.H01627, Migut.H01667, Migut.H01682, Migut.H01705, Migut.H01712, Migut.H01748, Migut.H01763, Migut.H01764, Migut.H01786, Migut.H01821, Migut.H01895, Migut.H01900, Migut.H01906, Migut.H01907, Migut.H01913, Migut.H01925, Migut.H02000, Migut.H02009, Migut.H02010, Migut.H02016,
Migut.H02023, Migut.H02026, Migut.H02056, Migut.H02065, Migut.H02074, Migut.H02104, Migut.H02106, Migut.H02109, Migut.H02141, Migut.H02165, Migut.H02166, Migut.H02187, Migut.H02188, Migut.H02194, Migut.H02283, Migut.H02305, Migut.H02321, Migut.H02323, Migut.H02361, Migut.H02370, Migut.H02380, Migut.H02381, Migut.H02402, Migut.H02404, Migut.H02428,
Migut.H02520, Migut.H02530, Migut.I00035, Migut.I00038, Migut.I00048, Migut.I00098, Migut.I00163, Migut.I00173, Migut.I00227, Migut.I00266, Migut.I00298, Migut.I00307, Migut.I00329, Migut.I00359, Migut.I00400, Migut.I00741, Migut.I00982, Migut.I01010, Migut.I01026, Migut.I01123, Migut.I01206, Migut.J00004, Migut.J00013, Migut.J00032, Migut.J00045,
Migut.J00226, Migut.J00232, Migut.J00236, Migut.J00255, Migut.J00305, Migut.J00319, Migut.J00323, Migut.J00349, Migut.J00358, Migut.J00392, Migut.J00397, Migut.J00398, Migut.J00459, Migut.J00464, Migut.J00479, Migut.J00482, Migut.J00529, Migut.J00560, Migut.J00584, Migut.J00586, Migut.J00608, Migut.J00647, Migut.J00669, Migut.J00756, Migut.J00837,
Migut.J00893, Migut.J00960, Migut.J00963, Migut.J00973, Migut.J00975, Migut.J01050, Migut.J01055, Migut.J01073, Migut.J01091, Migut.J01135, Migut.J01153, Migut.J01169, Migut.J01173, Migut.J01175, Migut.J01199, Migut.J01205, Migut.J01242, Migut.J01281, Migut.J01300, Migut.J01321, Migut.J01327, Migut.J01341, Migut.J01353, Migut.J01434, Migut.J01436,
Migut.J01455, Migut.J01506, Migut.J01508, Migut.J01568, Migut.J01579, Migut.J01743, Migut.J01749, Migut.J01808, Migut.J01866, Migut.J01877, Migut.K00001, Migut.K00017, Migut.K00034, Migut.K00035, Migut.K00073, Migut.K00097, Migut.K00127, Migut.K00146, Migut.K00216, Migut.K00226, Migut.K00229, Migut.K00230, Migut.K00238, Migut.K00243, Migut.K00249,
Migut.K00253, Migut.K00268, Migut.K00313, Migut.K00402, Migut.K00404, Migut.K00406, Migut.K00450, Migut.K00451, Migut.K00507, Migut.K00524, Migut.K00689, Migut.K00705, Migut.K00714, Migut.K00718, Migut.K00719, Migut.K00724, Migut.K00741, Migut.K00747, Migut.K00811, Migut.K00812, Migut.K00837, Migut.K00847, Migut.K00887, Migut.K00900, Migut.K00913,
Migut.K00926, Migut.K00948, Migut.K00971, Migut.K00972, Migut.K01006, Migut.K01057, Migut.K01074, Migut.K01083, Migut.K01090, Migut.K01101, Migut.K01136, Migut.K01148, Migut.K01154, Migut.K01161, Migut.K01170, Migut.K01178, Migut.K01395, Migut.K01406, Migut.K01454, Migut.K01455, Migut.K01501, Migut.L00016, Migut.L00032, Migut.L00058, Migut.L00074,
Migut.L00087, Migut.L00135, Migut.L00176, Migut.L00187, Migut.L00292, Migut.L00369, Migut.L00465, Migut.L00497, Migut.L00505, Migut.L00632, Migut.L00640, Migut.L00645, Migut.L00819, Migut.L00820, Migut.L00821, Migut.L00879, Migut.L00882, Migut.L00891, Migut.L00894, Migut.L00912, Migut.L00916, Migut.L00924, Migut.L00963, Migut.L00997, Migut.L01013,
Migut.L01115, Migut.L01174, Migut.L01207, Migut.L01224, Migut.L01235, Migut.L01246, Migut.L01282, Migut.L01294, Migut.L01320, Migut.L01324, Migut.L01338, Migut.L01343, Migut.L01358, Migut.L01361, Migut.L01398, Migut.L01436, Migut.L01437, Migut.L01465, Migut.L01470, Migut.L01488, Migut.L01506, Migut.L01509, Migut.L01540, Migut.L01579, Migut.L01625,
Migut.L01637, Migut.L01687, Migut.L01709, Migut.L01725, Migut.L01742, Migut.L01757, Migut.L01799, Migut.L01971, Migut.L01976, Migut.L01985, Migut.L02035, Migut.L02040, Migut.L02041, Migut.M00025, Migut.M00113, Migut.M00158, Migut.M00209, Migut.M00243, Migut.M00284, Migut.M00412, Migut.M00501, Migut.M00506, Migut.M00507, Migut.M00511, Migut.M00557,
Migut.M00615, Migut.M00640, Migut.M00642, Migut.M00645, Migut.M00684, Migut.M00690, Migut.M00693, Migut.M00709, Migut.M00719, Migut.M00729, Migut.M00773, Migut.M00802, Migut.M00871, Migut.M00894, Migut.M00895, Migut.M00897, Migut.M01032, Migut.M01183, Migut.M01191, Migut.M01204, Migut.M01235, Migut.M01289, Migut.M01307, Migut.M01365, Migut.M01366,
Migut.M01389, Migut.M01443, Migut.M01465, Migut.M01467, Migut.M01477, Migut.M01510, Migut.M01546, Migut.M01630, Migut.M01653, Migut.M01678, Migut.M01701, Migut.M01727, Migut.M01787, Migut.M01790, Migut.M01819, Migut.M01847, Migut.M01916, Migut.M01930, Migut.M01947, Migut.M01970, Migut.M01984, Migut.N00006, Migut.N00042, Migut.N00112, Migut.N00127,
Migut.N00133, Migut.N00135, Migut.N00137, Migut.N00280, Migut.N00282, Migut.N00284, Migut.N00299, Migut.N00318, Migut.N00420, Migut.N00421, Migut.N00528, Migut.N00542, Migut.N00610, Migut.N00616, Migut.N00638, Migut.N00677, Migut.N00680, Migut.N00724, Migut.N00793, Migut.N00796, Migut.N00807, Migut.N00844, Migut.N00928, Migut.N00957, Migut.N01034,
Migut.N01090, Migut.N01113, Migut.N01117, Migut.N01154, Migut.N01170, Migut.N01195, Migut.N01225, Migut.N01244, Migut.N01298, Migut.N01301, Migut.N01329, Migut.N01338, Migut.N01339, Migut.N01340, Migut.N01347, Migut.N01390, Migut.N01427, Migut.N01433, Migut.N01455, Migut.N01510, Migut.N01523, Migut.N01528, Migut.N01530, Migut.N01540, Migut.N01544,
Migut.N01560, Migut.N01572, Migut.N01577, Migut.N01581, Migut.N01650, Migut.N01662, Migut.N01671, Migut.N01675, Migut.N01705, Migut.N01725, Migut.N01742, Migut.N01758, Migut.N01836, Migut.N01906, Migut.N01908, Migut.N01923, Migut.N01950, Migut.N01980, Migut.N01997, Migut.N02000, Migut.N02007, Migut.N02059, Migut.N02072, Migut.N02078, Migut.N02102,
Migut.N02116, Migut.N02131, Migut.N02174, Migut.N02316, Migut.N02320, Migut.N02328, Migut.N02334, Migut.N02340, Migut.N02371, Migut.N02374, Migut.N02382, Migut.N02386, Migut.N02434, Migut.N02435, Migut.N02447, Migut.N02506, Migut.N02513, Migut.N02584, Migut.N02650, Migut.N02681, Migut.N02731, Migut.N02773, Migut.N02812, Migut.N02824, Migut.N02869,
Migut.N02885, Migut.N02891, Migut.N02908, Migut.N02925, Migut.N02929, Migut.N02943, Migut.N02971, Migut.N03006, Migut.N03009, Migut.N03014, Migut.N03051, Migut.N03124, Migut.N03149, Migut.N03176, Migut.N03206, Migut.N03230, Migut.N03267, Migut.N03290, Migut.N03308, Migut.N03340, Migut.N03344, Migut.N03360, Migut.N03361, Migut.N03363, Migut.O00101,
Migut.O00119, Migut.O00142, Migut.O00195, Migut.O00196, Migut.O00212, Migut.O00242, Migut.O00246, Migut.O00277, Migut.O00280, Migut.O00311, Migut.O00322, Migut.O00352, Migut.O00417, Migut.O00423, Migut.O00471, Migut.O00484, Migut.O00526, Migut.O00579, Migut.O00590, Migut.O00640, Migut.O00712, Migut.O00739, Migut.O00785, Migut.O00789, Migut.O00811,
Migut.O00878, Migut.O00925, Migut.O00979
